# Sphingolipid metabolism - Anopheles albimanus
KEGG pathway aali00600
Organism: Anopheles albimanus (Eukaryotes > Animals > Insects > Diptera)
Genes are placed on KEGG's reference pathway by orthology. The organism may not use every step.
Class: Metabolism > Lipid metabolism

Sphingosine biosynthesis (module M00099, complete in this genome):
Step 1: Palmitoyl-CoA => 3-Dehydrosphinganine. Palmitoyl-CoA + L-Serine <=> 3-Dehydrosphinganine + CoA + CO2 (R01281, EC 2.3.1.50). Catalysed by serine palmitoyltransferase: Spt-I (118465165), lace (118459756).
Step 2: 3-Dehydrosphinganine => Sphinganine. Sphinganine + NADP+ <=> 3-Dehydrosphinganine + NADPH + H+ (R02978, EC 1.1.1.102). Catalysed by 3-dehydrosphinganine reductase: Kdsr (118460279).
Step 3: Sphinganine => Dihydroceramide. Acyl-CoA + Sphinganine <=> CoA + Dihydroceramide (R06517, EC 2.3.1.291). Catalysed by sphingoid base N-palmitoyltransferase: 118468545.
Step 4: Dihydroceramide => N-Acylsphingosine. Dihydroceramide + 2 Ferrocytochrome b5 + Oxygen + 2 H+ <=> N-Acylsphingosine + 2 Ferricytochrome b5 + 2 H2O (R06519, EC 1.14.19.17). Catalysed by sphingolipid 4-desaturase/C4-monooxygenase: 118466044, 118466046.
Step 5: N-Acylsphingosine => Sphingosine. N-Acylsphingosine + H2O <=> Fatty acid + Sphingosine (R01494, EC 3.5.1.23). Catalysed by alkaline ceramidase: bwa (118468750); neutral ceramidase: 118457223, CDase (118459147).

Further reactions:
N-Acylsphingosine => Glucosylceramide. UDP-glucose + N-Acylsphingosine <=> UDP + Glucosylceramide (R01497, EC 2.4.1.80). Catalysed by ceramide glucosyltransferase: GlcT (118464802).
Sphingosine 1-phosphate => Ethanolamine phosphate. Sphingosine 1-phosphate <=> Ethanolamine phosphate + Hexadecenal (R06516, EC 4.1.2.27). Catalysed by sphinganine-1-phosphate aldolase: Sply (118458991).
Dihydroceramide => Sphinganine. Dihydroceramide + H2O <=> Fatty acid + Sphinganine (R06518, EC 3.5.1.23). Catalysed by neutral ceramidase: 118457223, CDase.
Sphinganine 1-phosphate => Ethanolamine phosphate. Sphinganine 1-phosphate <=> Ethanolamine phosphate + Hexadecanal (R02464, EC 4.1.2.27). Catalysed by sphinganine-1-phosphate aldolase: Sply.
Sphinganine 1-phosphate => Sphinganine. Sphinganine 1-phosphate + H2O <=> Sphinganine + Orthophosphate (R06520, EC 3.1.3.4). Catalysed by phospholipid phosphatase: 118462594, 118461848; sphingosine-1-phosphate phosphatase 1: 118461666.
Phytoceramide => Phytosphingosine. Phytoceramide + H2O <=> Fatty acid + Phytosphingosine (R06528, EC 3.5.1.23). Catalysed by neutral ceramidase: 118457223, CDase.
N-Acylsphingosine => Ceramide 1-phosphate. ATP + N-Acylsphingosine <=> ADP + Ceramide 1-phosphate (R01495, EC 2.7.1.138). Catalysed by ceramide kinase: 118461036.
Ceramide 1-phosphate => N-Acylsphingosine. Ceramide 1-phosphate + H2O <=> N-Acylsphingosine + Orthophosphate (R06522, EC 3.1.3.4). Catalysed by phospholipid phosphatase: 118462594, 118461848; sphingosine-1-phosphate phosphatase 1: 118461666.
N-Acylsphingosine => Ceramide phosphoethanolamine. CDP-ethanolamine + N-Acylsphingosine <=> CMP + Ceramide phosphoethanolamine (R01503, EC 2.7.8.48). Catalysed by ceramide phosphoethanolamine synthase: Cpes (118462767).
Sphingomyelin => N-Acylsphingosine. Sphingomyelin + H2O <=> N-Acylsphingosine + Choline phosphate (R02541, EC 3.1.4.12). Catalysed by sphingomyelin phosphodiesterase: 118467903; sphingomyelin phosphodiesterase 2: nSMase (118459421); sphingomyelin phosphodiesterase 4: 118462230.
N-Acylsphingosine <=> Sphingomyelin. N-Acylsphingosine + Phosphatidylcholine <=> Sphingomyelin + 1,2-Diacyl-sn-glycerol (R08969, EC 2.7.8.27). Catalysed by sphingomyelin synthase / ceramide phosphoethanolamine synthase / phosphatidylethanolamine phospholipase C: 118466715.
N-Acylsphingosine => Ceramide phosphoethanolamine. Phosphatidylethanolamine + N-Acylsphingosine <=> Ceramide phosphoethanolamine + 1,2-Diacyl-sn-glycerol (R13541, EC 2.7.8.48). Catalysed by sphingomyelin synthase / ceramide phosphoethanolamine synthase / phosphatidylethanolamine phospholipase C: 118466715.
Sphingosine => N-Acylsphingosine. Acyl-CoA + Sphingosine <=> CoA + N-Acylsphingosine (R01496, EC 2.3.1.291). Catalysed by sphingoid base N-palmitoyltransferase: 118468545.
Glucosylceramide => N-Acylsphingosine. Glucosylceramide + H2O <=> D-Glucose + N-Acylsphingosine (R01498, EC 3.2.1.45). Catalysed by glucosylceramidase: 118458813; non-lysosomal glucosylceramidase: 118458365.
Lactosylceramide => Glucosylceramide. Lactosylceramide + H2O <=> Glucosylceramide + D-Galactose (R03355, EC 3.2.1.23). Catalysed by beta-galactosidase: 118460446, 118460447, 118460448.
Gangliotriaosylceramide-II3 sulfate => Lactosylceramide sulfate. Gangliotriaosylceramide-II3 sulfate + H2O <=> Lactosylceramide sulfate + N-Acetyl-D-galactosamine (R12963, EC 3.2.1.52). Catalysed by hexosaminidase: 118464290, 118465040, Hexo2 (118458057), 118459767.
Sphingosine 1-phosphate => Sphingosine. Sphingosine 1-phosphate + H2O <=> Sphingosine + Orthophosphate (R06521, EC 3.1.3.4). Catalysed by phospholipid phosphatase: 118462594, 118461848; sphingosine-1-phosphate phosphatase 1: 118461666.
Globoside => alpha-D-Galactosyl-(1->4)-beta-D-galactosyl-(1->4)-beta-D-glucosyl-(1<->1)-ceramide. alpha-D-Galactosyl-(1->4)-beta-D-galactosyl-(1->4)-beta-D-glucosyl-(1<->1)-ceramide + N-Acetyl-D-galactosamine <=> Globoside + H2O (R04184, EC 3.2.1.52). Catalysed by hexosaminidase: 118464290, 118465040, Hexo2, 118459767.
D-Galactosyl-N-acetyl-D-galactosaminyl-(N-acetylneuraminyl)-D-galactosyl-D-glucosylceramide => N-Acetyl-D-galactosaminyl-(N-acetylneuraminyl)-D-galactosyl-D-glucosylceramide. D-Galactosyl-N-acetyl-D-galactosaminyl-(N-acetylneuraminyl)-D-galactosyl-D-glucosylceramide + H2O <=> N-Acetyl-D-galactosaminyl-(N-acetylneuraminyl)-D-galactosyl-D-glucosylceramide + D-Galactose (R04633, EC 3.2.1.23). Catalysed by beta-galactosidase: 118460446, 118460447, 118460448.
N-Acetyl-D-galactosaminyl-(N-acetylneuraminyl)-D-galactosyl-D-glucosylceramide => GM3. N-Acetyl-D-galactosaminyl-(N-acetylneuraminyl)-D-galactosyl-D-glucosylceramide + H2O <=> GM3 + N-Acetyl-D-galactosamine (R04586, EC 3.2.1.52). Catalysed by hexosaminidase: 118464290, 118465040, Hexo2, 118459767.
GA1 => GA2. GA1 + H2O <=> GA2 + D-Galactose (R05112, EC 3.2.1.23). Catalysed by beta-galactosidase: 118460446, 118460447, 118460448.
GA2 => Lactosylceramide. GA2 + H2O <=> Lactosylceramide + N-Acetyl-D-galactosamine (R03492, EC 3.2.1.52). Catalysed by hexosaminidase: 118464290, 118465040, Hexo2, 118459767.
D-Glucosylsphingosine => Sphingosine. D-Glucosylsphingosine + H2O <=> D-Glucose + Sphingosine (R13178, EC 3.2.1.45). Catalysed by glucosylceramidase: 118458813; non-lysosomal glucosylceramidase: 118458365.

Other genes on the map:
Sap-r (118460493): uncharacterized protein LOC118460493 [K12382]

Modules complete in this genome:
Sphingosine biosynthesis (M00099)
Ceramide biosynthesis (M00094)
